Tyrosine metabolism in Listeria innocua serovar 6a (strain CLIP 11262)
Subsystem of Path2Models BMID000000141186, a genome-scale metabolic model of Listeria innocua serovar 6a (strain CLIP 11262). It holds 8 reactions and 6 genes.
The model assigns no subsystems; reactions are grouped by the KEGG pathway of their KEGG reaction, so a group may be only a fragment of its pathway. Arrows are two-way because the pipeline did not curate directions.

1. Succinate-semialdehyde:NADP+ oxidoreductase (MNXR4910_i), EC 1.2.1.16, 1.2.1.79
   2 H(+) + succinate(2-) + NADPH ⇌ 4-oxobutanoate + H2O + NADP(+)  (intracellular)
   Genes: LIN_RS04675 [lin0913]

2. Succinate-semialdehyde:NAD+ oxidoreductase (MNXR4909_i), EC 1.2.1.16, 1.2.1.24
   2 H(+) + NADH(2-) + succinate(2-) ⇌ 4-oxobutanoate + H2O + NAD(+)  (intracellular)
   Genes: LIN_RS04675 [lin0913]

3. 3,4-dihydroxyphenylethyleneglycol:NAD+ oxidoreductase (MNXR111_i), EC 1.1.1.1
   3,4-dihydroxyphenylethyleneglycol + NAD(+) ⇌ H(+) + NADH(2-) + 3,4-dihydroxymandelaldehyde  (intracellular)
   Genes: lap [lin1675]

4. L-tyrosine:2-oxoglutarate aminotransferase (MNXR32524_i), EC 2.6.1.1, 2.6.1.5, 2.6.1.57, 2.6.1.9
   2-oxoglutarate + L-tyrosine zwitterion ⇌ 3-(4-hydroxyphenyl)pyruvate + L-glutamate  (intracellular)
   Genes: LIN_RS10350 [lin2011] or hisC [lin2039]

5. L-Tyrosine:oxygen oxidoreductase (deaminating) (MNXR14134_i), EC 1.4.3.2
   H(+) + H2O + dioxygen + L-tyrosine zwitterion ⇌ H(+) + NH4(+) + 3-(4-hydroxyphenyl)pyruvate + hydrogen peroxide  (intracellular)
   Genes: LIN_RS10350 [lin2011] or hisC [lin2039]

6. L-tyrosine:pyruvate aminotransferase (MNXR18726_i), EC 2.6.1.58
   pyruvate + L-tyrosine zwitterion ⇌ 3-(4-hydroxyphenyl)pyruvate + L-alanine zwitterion  (intracellular)
   Genes: LIN_RS10350 [lin2011] or hisC [lin2039]

7. R04777 (MNXR59710_i), EC 2.3.1.-
   H(+) + CoA + p-Hydroxyphenylacetylglycine ⇌ glycine + 4-Hydroxyphenylacetyl-CoA  (intracellular)
   Genes: LIN_RS02360 [lin0451]

8. R03943 (MNXR41372_i), EC 2.1.1.-
   H(+) + S-adenosyl-L-homocysteine + Hordenine ⇌ S-adenosyl-L-methionine + N-methyltyraminium  (intracellular)
   Genes: rlmD [lin1815]

Genes: LIN_RS04675, lap, LIN_RS10350, hisC, LIN_RS02360, rlmD